AGORA2 Rubeoparvulum massiliense DSM 100479: Arginine and proline metabolism
Organism: Rubeoparvulum massiliense DSM 100479
16 reactions and 17 genes.

1. acetylornithine transaminase (ACOTA), EC 2.6.1.11
   N(2)-acetyl-L-ornithine + 2-Oxoglutarate <-> 2-acetamido-5-oxopentanoate + L-glutamate  (cytosol)
   Genes: BN1691_RS03270

2. glutamate 5-kinase (GLU5K), EC 2.7.2.11
   ATP + L-glutamate -> ADP + L-Glutamate 5-phosphate  (cytosol)
   Genes: BN1691_RS09560

3. Glutamate-5-semialdehyde dehydrogenase, reversible (G5SDr), EC 1.2.1.41
   L-Glutamate 5-phosphate + H+ + NADPH <-> L-Glutamate 5-semialdehyde + NADP+ + phosphate  (cytosol)
   Genes: BN1691_RS09565

4. ornithine transacetylase (ORNTAC), EC 2.3.1.35
   N(2)-acetyl-L-ornithine + L-glutamate <-> N-acetyl-L-glutamate(2-) + Ornithine  (cytosol)
   Genes: BN1691_RS03280

5. acetylglutamate kinase (ACGK), EC 2.7.2.8
   N-acetyl-L-glutamate(2-) + ATP -> N-acetyl-L-gamma-glutamyl phosphate(3-) + ADP  (cytosol)
   Genes: BN1691_RS03275

6. Adenosylmethionine Decarboxylase (ADMDC), EC 4.1.1.50
   S-Adenosyl-L-methionine + H+ -> S-Adenosylmethioninamine + CO2  (cytosol)
   Genes: BN1691_RS09705

7. allophanate hydrolase (ALPHNH), EC 3.5.1.54
   Allophanate + H2O + 3 H+ -> 2 CO2 + 2 Ammonium  (cytosol)
   Genes: BN1691_RS03350 and BN1691_RS03355

8. Arginine deiminase (ARGDA), EC 3.5.3.6
   L-arginine + H2O -> L-citrulline + Ammonium  (cytosol)
   Genes: BN1691_RS10390

9. arginine decarboxylase (ARGDC), EC 4.1.1.19
   L-arginine + H+ -> agmatinium(2+) + CO2  (cytosol)
   Genes: BN1691_RS13105

10. agmatinase (AGMT), EC 3.5.3.11
   agmatinium(2+) + H2O -> Putrescine + Urea  (cytosol)
   Genes: BN1691_RS07305

11. Carbamate kinase (CBMKr), EC 2.7.2.2
   ATP + CO2 + Ammonium <-> ADP + Carbamoyl phosphate + 2 H+  (cytosol)
   Genes: BN1691_RS10375

12. Creatinine iminohydrolase (CRTNIH)
   creatinine + H2O + H+ <-> N-Methylhydantoin + Ammonium  (cytosol)
   Genes: BN1691_RS09395

13. methylthioadenosine nucleosidase (MTAN), EC 3.2.2.16
   5-Methylthioadenosine + H2O -> 5-Methylthio-D-ribose + Adenine  (cytosol)
   Genes: BN1691_RS13615 and BN1691_RS13615

14. L-ProlineNADP+ 5-oxidoreductase (P5CRyr), EC 1.5.1.2
   NADP+ + L-proline <-> 1-Pyrroline-5-carboxylate + 2 H+ + NADPH  (cytosol)
   Genes: BN1691_RS09570

15. L-ProlineNAD+ 5-Oxidoreductase (PRO1x), EC 1.5.1.2, 1.5.99.8
   NAD+ + L-proline -> 1-Pyrroline-5-carboxylate + 2 H+ + NADH  (cytosol)
   Genes: BN1691_RS09570

16. Proline Dehydrogenase (PROD2), EC 1.5.-.-, 1.5.99.8
   FAD + L-proline -> 1-Pyrroline-5-carboxylate + FADH2 + H+  (cytosol)
   Genes: BN1691_RS03265 or BN1691_RS09625